A KEGG organism pathway
Organism: Sphingobium phenoxybenzoativorans (Prokaryotes > Bacteria > Alphaproteobacteria > Sphingobium)
Genes are placed on KEGG's reference pathway by orthology. The organism may not use every step.
Only part of this genome's gene assignments is listed here.

## Genes
  ligD (KFK14_19135): DNA ligase D [K01971; EC 6.5.1.1]
  KFK14_19140: Ku protein [K10979]

Name of this pathway: Non-homologous end-joining - Sphingobium phenoxybenzoativorans
KEGG pathway spph03450
Class: Genetic Information Processing > Replication and repair
